(R,R)-butane-2,3-diol biosynthesis in Bifidobacterium moraviense

Class: Polyol metabolism. Proteins placed by automatic annotation (unreviewed entries).

Sub-pathway: (R,R)-butane-2,3-diol from pyruvate
Step 2 of 3: acetolactate decarboxylase (EC 4.1.1.5). Genes: G1C96_0869 (A0A7Y0HXI9)
  (2S)-2-acetolactate + H(+) = (R)-acetoin + CO2 [RHEA:21580]
